Polypeptide chain elongation in Spirosoma aureum

Class: Protein biosynthesis. Proteins placed by automatic annotation (unreviewed entries).

Other members. Genes: efp (G8759_03970, A0A6G9AHU1)
